Homocysteine biosynthesis

Organism: Leersia perrieri
Source: Plant Reactome R-LPE-1119450; GO: obsolete homocysteine biosynthetic process (GO:0071268)

Inferred computationally, by protein orthology, from the curated rice pathway; names of forms and residue numbers follow that pathway's proteins.

Part of: Amino acid biosynthesis

Steps:

(1) Homoserine O-acetyltransferase
Inputs: homoserine + Ac-CoA
Outputs: O-acetyl-L-homoserine + CoA-SH
Location: cytosol
Catalysed by: homoserine O-acetyltransferase, homoserine O-acetyltransferase activity (EC 2.3.1.31)
Where:
  homoserine = L-homoserine
  Ac-CoA = acetyl-CoA(4-)
  CoA-SH = coenzyme A(4-)
  homoserine O-acetyltransferase = any of LPERR02G24030, LPERR01G20520

Participating genes (2): LPERR01G20520, LPERR02G24030